A KEGG organism pathway
Organism: Atlantibacter hermannii (Prokaryotes > Bacteria > Enterobacteria > Atlantibacter)
Genes are placed on KEGG's reference pathway by orthology. The organism may not use every step.

Reactions:
  di-trans,poly-cis-Undecaprenyl diphosphate => di-trans,poly-cis-Undecaprenyl phosphate. di-trans,poly-cis-Undecaprenyl diphosphate + H2O <=> di-trans,poly-cis-Undecaprenyl phosphate + Orthophosphate (R05627, EC 3.6.1.27). Catalysed by undecaprenyl-diphosphatase: uppP (NCTC12129_00801); undecaprenyl-diphosphatase: ybjG (NCTC12129_01781).
  UDP-N-acetyl-D-glucosamine + di-trans,poly-cis-Undecaprenyl phosphate => N-Acetyl-alpha-D-glucosaminyl-diphospho-ditrans,octacis-undecaprenol. UDP-N-acetyl-D-glucosamine + di-trans,poly-cis-Undecaprenyl phosphate <=> N-Acetyl-alpha-D-glucosaminyl-diphospho-ditrans,octacis-undecaprenol + UMP (R12859, EC 2.7.8.33). Catalysed by UDP-GlcNAc:undecaprenyl-phosphate/decaprenyl-phosphate GlcNAc-1-phosphate transferase: rfe (NCTC12129_04770).

Name of this pathway: Teichoic acid biosynthesis - Atlantibacter hermannii
KEGG pathway ahn00552
Class: Metabolism > Glycan biosynthesis and metabolism
